2494701.30 (emmamglass/ProbioticsAndWomensHealth): Limonene and pinene degradation
Organism: Enterobacter chengduensis
9 reactions and 15 genes.
The model file names no subsystems; reactions are grouped by the subsystem or pathway that their identifiers have in BiGG, VMH, KEGG or MetaCyc, so a group may be only a fragment of its pathway.
Identifiers like sld:T261_0279 are KEGG genes, often of other species, which seem to stand in for this genome's matching genes.

reaction | equation | compartment | EC | gene rule | PMID
rxn02772_c: Perillyl-alcohol:NAD+ oxidoreductase | Perillyl alcohol + NAD <=> Perillaldehyde + NADH + H+ | cytosol | 1.1.1.144 | ag:AAC25032 | -
rxn04234_c: Aldehyde:NAD+ oxidoreductase | H2O + NAD + Perillaldehyde <=> Perillic acid + NADH + 2 H+ | cytosol | 1.2.1.3 | sld:T261_0279 | -
rxn04275_c: trans-2-Methyl-5-isopropylhexa-2,5-dienoyl-CoA hydro-lyase | trans-2-Methyl-5-isopropylhexa-2,5-dienoyl-CoA + H2O <=> 3-Hydroxy-2,6-dimethyl-5-methylene-heptanoyl-CoA | cytosol | 4.2.1.17 | echg:FY206_17410 or cser:CCO03_16235 or echg:FY206_23405 or echg:FY206_11735 | -
rxn04274_c: cis-2-Methyl-5-isopropylhexa-2,5-dienoyl-CoA hydro-lyase | cis-2-Methyl-5-isopropylhexa-2,5-dienoyl-CoA + H2O <=> 3-Hydroxy-2,6-dimethyl-5-methylene-heptanoyl-CoA | cytosol | 4.2.1.17 | echg:FY206_17410 or cser:CCO03_16235 or echg:FY206_23405 or echg:FY206_11735 | -
rxn16230_c: limonene,NADPH:oxygen oxidoreductase | (+)-Limonene + NADPH + O2 + H+ => Limonene oxide + H2O + NADP | cytosol | 1.14.13.107 | pdx:Psed_5126 or rha:RHA1_ro11046 or pdx:Psed_2538 or msa:Mycsm_05927 | -
rxn16222_c: (S)-limonene,NADH:oxygen oxidoreductase | NADH + O2 + H+ + Limonene => (4S)-Limonene-1,2-epoxide + H2O + NAD | cytosol | 1.14.13.107 | pdx:Psed_5126 or rha:RHA1_ro11046 or pdx:Psed_2538 or msa:Mycsm_05927 | -
rxn04264_c: Limonene 1,2-Monooxygenase | NADH + O2 + H+ + (+)-Limonene => H2O + NAD + Limonene oxide | cytosol | 1.14.13.107 | pdx:Psed_5126 or rha:RHA1_ro11046 or pdx:Psed_2538 or msa:Mycsm_05927 | -
rxn16226_c: (S)-limonene,NADPH:oxygen oxidoreductase | NADPH + O2 + H+ + Limonene => H2O + NADP + (4S)-Limonene-1,2-epoxide | cytosol | 1.14.13.107 | pdx:Psed_5126 or rha:RHA1_ro11046 or pdx:Psed_2538 or msa:Mycsm_05927 | -
rxn14136_c: 4-isopropenyl-7-methyloxepan-2-one lactonohydrolase | (4S,7R)-4-Isopropenyl-7-methyl-2-oxo-oxepanone + H2O => (3S)-6-Hydroxy-3-isopropenyl-heptanoate + H+ | cytosol | 3.1.1.83 | lmoi:VV02_16325 or lmoi:VV02_08280 or mgk:FSB76_22210 or kphy:AOZ06_24390 or brk:CWS35_14895 | -